Organism: Tarenaya hassleriana
Source: MapMan bin assignment (PLAZA 5.0)

Genes assigned to this bin (1):
- THA.LOC104802003

MapMan bin: Chromatin organisation > post-translational histone modification > histone deacetylation > HD1 histone deacetylase family > class-I histone deacetylase activities > SNL-HDA19 histone deacetylase complex > associated component SAP18
Identifier: 12.3.2.1.1.2.3
Parent bin: Chromatin organisation > post-translational histone modification > histone deacetylation > HD1 histone deacetylase family > class-I histone deacetylase activities > SNL-HDA19 histone deacetylase complex
